EMBL GEMs Halomonas zincidurans B6: Methionine Metabolism
Organism: Halomonas zincidurans B6
15 reactions and 13 genes.
The model file names no subsystems; reactions are grouped by the subsystem or pathway that their identifiers have in BiGG, VMH, KEGG or MetaCyc, so a group may be only a fragment of its pathway.

1. Adenosylhomocysteinase, EC 3.3.1.1
   S-Adenosyl-L-homocysteine + H2O <-> Adenosine + L-Homocysteine  (cytosol)
   Genes: WP_031385231.1

2. Methionine synthase, EC 2.1.1.13
   5-Methyltetrahydrofolate + L-Homocysteine -> H+ + L-Methionine + 5,6,7,8-Tetrahydrofolate  (cytosol)
   Genes: WP_031382493.1 or WP_084173676.1

3. Methionine adenosyltransferase, EC 2.5.1.6
   ATP + H2O + L-Methionine -> S-Adenosyl-L-methionine + Phosphate + Diphosphate  (cytosol)
   Genes: WP_031385229.1

4. Methionine oxidation (spontaneous)
   Hydrogen peroxide + L-Methionine -> H2O + L-Methionine Sulfoxide  (cytosol)
   Genes: none (spontaneous)

5. L-methionine-S-oxide reductase, EC 1.8.4.14
   L-Methionine Sulfoxide + Reduced thioredoxin -> H2O + L-Methionine + Oxidized thioredoxin  (cytosol)
   Genes: (WP_031383022.1 and WP_035575215.1) or (WP_031384737.1 and WP_035575215.1)

6. Methionine oxidation 2 (spontaneous)
   Hydrogen peroxide + L-Methionine -> H2O + L-methionine-R-sulfoxide  (cytosol)
   Genes: none (spontaneous)

7. L-methionine-R-sulfoxide reductase, EC 1.8.4.14
   L-methionine-R-sulfoxide + Reduced thioredoxin -> H2O + L-Methionine + Oxidized thioredoxin  (cytosol)
   Genes: WP_031383946.1 or (WP_031383022.1 and WP_031383946.1) or (WP_031383946.1 and WP_031384737.1)

8. METS, EC 2.1.1.13
   5-Methyltetrahydrofolate + L-Homocysteine -> L-Methionine + 5,6,7,8-Tetrahydrofolate  (cytosol)
   Genes: WP_031382493.1 or WP_084173676.1

9. S-adenosylhomocysteine nucleosidase, EC 3.2.2.9
   S-Adenosyl-L-homocysteine + H2O -> Adenine + S-Ribosyl-L-homocysteine  (cytosol)
   Genes: WP_031383768.1

10. S-ribosylhomocysteine cleavage enzyme, EC 4.4.1.21
   S-Ribosyl-L-homocysteine -> 4,5-dihydroxy-2,3-pentanedione + L-Homocysteine  (cytosol)
   Genes: WP_031383767.1

11. 4,5-dihydroxy-2,3-pentanedione cyclization (spontaneous)
   4,5-dihydroxy-2,3-pentanedione -> (2R,4S)-2-methyl-2,4-dihydroxydihydrofuran-3-one  (cytosol)
   Genes: none (spontaneous)

12. (2R,4S)-2-methyl-2,3,3,4-tetrahydroxytetrahydrofuran synthesis (spontaneous)
   H2O + (2R,4S)-2-methyl-2,4-dihydroxydihydrofuran-3-one -> (2R,4S)-2-methyl-2,3,3,4-tetrahydroxytetrahydrofuran  (cytosol)
   Genes: none (spontaneous)

13. Homoserine O trans acetylase, EC 2.3.1.31
   Acetyl-CoA + L-Homoserine <-> CoA + O Acetyl L homoserine  (cytosol)
   Genes: WP_031385285.1 and WP_031385286.1

14. Metb1, EC 2.5.1.48
   L-Cysteine + O Acetyl L homoserine -> Acetate + L-Cystathionine + H+  (cytosol)

15. Cystathionine b-lyase, EC 4.4.1.8
   L-Cystathionine + H2O -> L-Homocysteine + Ammonium + Pyruvate  (cytosol)
   Genes: WP_031384738.1

Genes: WP_031385231.1, WP_031383768.1, WP_031384738.1, WP_031385285.1, WP_031385286.1, WP_031385229.1, WP_031382493.1, WP_084173676.1, WP_031383022.1, WP_035575215.1, WP_031384737.1, WP_031383946.1, WP_031383767.1